L-threonine biosynthesis in Aspergillus indologenus CBS 114.80

Class: Amino-acid biosynthesis. Proteins placed by automatic annotation (unreviewed entries).

Sub-pathway: L-threonine from L-aspartate
Step 3 of 5: homoserine dehydrogenase (EC 1.1.1.3). Genes: BP00DRAFT_387981 (A0A2V5IK64)
  L-homoserine + NADP(+) = L-aspartate 4-semialdehyde + NADPH + H(+) [RHEA:15761]
Step 4 of 5: homoserine kinase (EC 2.7.1.39). Genes: BP00DRAFT_460717 (A0A2V5HYU0)
  L-homoserine + ATP = O-phospho-L-homoserine + ADP + H(+) [RHEA:13985]
Step 5 of 5: threonine synthase (EC 4.2.3.1). Genes: BP00DRAFT_366378 (A0A2V5JDC4)
  O-phospho-L-homoserine + H2O = L-threonine + phosphate [RHEA:10840]
